5-phospho-alpha-D-ribose 1-diphosphate biosynthesis in Boudabousia liubingyangii

Class: Metabolic intermediate biosynthesis. Proteins placed by automatic annotation (unreviewed entries).

Sub-pathway: 5-phospho-alpha-D-ribose 1-diphosphate from D-ribose 5-phosphate (route I)
Step 1 of 1: ribose-phosphate diphosphokinase (EC 2.7.6.1). Genes: prs (BSR29_07870, A0A1Q5PJP0)
  D-ribose 5-phosphate + ATP = 5-phospho-alpha-D-ribose 1-diphosphate + AMP + H(+) [RHEA:15609]
